Clusters of the STRING functional association network
Organism: Clostridium baratii
Each line gives the genes, then the name.

spoIIID, spoIIR, spoIIE, spoIVA, spoVT, ylbJ, NPD11_RS08760, spoIIAA, spoIIAB, sigF, spoVAC, spoVAD, spoVAE, gpr, spoIIP, yqfC, yqfD, spo0A, spoIVB, NPD11_RS08200, spoIIIAG, spoIIIAF, spoIIIAE, spoIIIAD, spoIIIAC, spoIIIAB, spoIIIAA, NPD11_RS08160, NPD11_RS07735, sigG, sigE, NPD11_RS07720, sigK -> Sporulation, and YabP family
spoIIID, spoIIR, spoIIE, spoIVA, spoVT, spoIIAA, spoIIAB, sigF, spoVAC, spoVAD, spoVAE, gpr, spoIIP, spo0A, spoIVB, NPD11_RS07735, sigG, sigE, NPD11_RS07720, sigK -> Sporulation
spoIIID, spoIVA, spoVT, spoIIAA, spoIIAB, sigF, spoVAC, spoVAD, spoVAE, gpr, spoIIP, spo0A, spoIVB, sigK -> Mixed, incl. Sporulation, and SpoVA
spoIVA, gpr, spoIIP, spo0A, spoIVB -> Sporulation, and Zymogen
spoIIAA, spoIIAB, sigF, spoVAC, spoVAD, spoVAE -> Mixed, incl. SpoVA, and RNA polymerase sigma-B/F/G type
spoIIR, spoIIE, NPD11_RS07735, sigG, NPD11_RS07720 -> Mixed, incl. Sporulation protein YlmC/YmxH, and RNA polymerase sigma-B/F/G type
spoIIIAF, spoIIIAE, spoIIIAD, spoIIIAC, spoIIIAB, spoIIIAA -> Stage III sporulation protein AC/AD family, and Sporulation
AQM59477.1, AQM61391.1, AQM59786.1, AQM61021.1, AQM58680.1, AQM61491.1 -> Spore germination
AQM60439.1, NPD11_RS08320, NPD11_RS15795, ytfJ, NPD11_RS08295 -> Serine-type exopeptidase activity, and Sporulation
smc, scpB, scpA, NPD11_349, NPD11_RS08285, spoIIM -> Mixed, incl. Chromosome partition, and Chromosome condensation
AQM58823.1, AQM60287.1, spmB, spmA, AQM60899.1 -> Mixed, incl. Nucleoside recognition, and Response to antibiotic
NPD11_RS09370, ytxC, NPD11_RS09345, NPD11_RS09340, NPD11_RS09335, NPD11_RS09315, NPD11_RS09310, NPD11_RS09300, NPD11_RS09295, noxC, NPD11_RS09270 -> Mixed, incl. Potassium ion transport, and Peptidase U32
NPD11_RS09370, ytxC, NPD11_RS09345, NPD11_RS09340, NPD11_RS09335 -> RNA 2-O ribose methyltransferase substrate binding, and Potassium ion transport
yokD, AQM60011.1, AQM61348.1, comB, AQM60026.1, AQM61481.1, AQM58682.1 -> Mixed, incl. ELP3/YhcC, and Antibiotic resistance
AQM60234.1, AQM60657.1, AQM60440.1, AQM60254.1, AQM60726.1, AQM59924.1, AQM59329.1, AQM59532.1, bofA, AQM60720.1, AQM59852.1, AQM60400.1, AQM60134.1, AQM59640.1, AQM59990.1, AQM60336.1, AQM60209.1, NPD11_RS09770, NPD11_RS07375, NPD11_RS07080, NPD11_RS06920, bltD, NPD11_RS06870, NPD11_636, NPD11_RS06370, tlp, NPD11_RS05610, NPD11_RS05120, NPD11_RS05095, NPD11_RS05090 -> Mixed, incl. Lipoteichoic acid synthase-like, and Amine metabolic process
AQM60234.1, AQM60440.1, AQM60254.1, AQM60726.1, AQM59924.1, AQM59329.1, AQM59532.1, bofA, AQM60720.1, AQM59852.1, AQM60400.1, AQM60134.1, AQM59640.1, AQM59990.1, AQM60209.1, NPD11_RS09770, NPD11_RS07375, NPD11_RS07080, NPD11_RS06920, bltD, NPD11_RS06870, NPD11_636, tlp, NPD11_RS05610 -> Mixed, incl. Lipoteichoic acid synthase-like, and N-acyltransferase activity
AQM60440.1, AQM60254.1, AQM60726.1, AQM59532.1, bofA, AQM60720.1, AQM59852.1, AQM60400.1, AQM60134.1, AQM59640.1, AQM59990.1, AQM60209.1, NPD11_RS09770, NPD11_RS07375, NPD11_RS07080, NPD11_RS06870, NPD11_636, tlp -> Mixed, incl. Lipoteichoic acid synthase-like, and MMPL family
AQM60726.1, AQM59532.1, bofA, AQM60720.1, AQM59852.1, AQM60400.1, AQM60134.1, AQM60209.1, NPD11_RS09770, NPD11_RS07375, NPD11_RS07080, tlp -> Mostly uncharacterized, incl. Chondroitin AC/alginate lyase, and ABC-2 family transporter protein
AQM60726.1, AQM60134.1, AQM60209.1, NPD11_RS09770, NPD11_RS07375, NPD11_RS07080, tlp -> Mixed, incl. Chondroitin AC/alginate lyase, and Protein of unknown function DUF2334
AQM59532.1, bofA, AQM60720.1, AQM59852.1, AQM60400.1 -> Mixed, incl. ABC-2 family transporter protein, and Phosphoglucosamine mutase activity
AQM60440.1, AQM60254.1, AQM59640.1, AQM59990.1, NPD11_RS06870, NPD11_636 -> Lipoteichoic acid synthase-like, and MMPL family
AQM60234.1, AQM59924.1, AQM59329.1, NPD11_RS06920, bltD, NPD11_RS05610 -> Mixed, incl. GrpB protein, and Polyamine metabolic process
AQM60657.1, AQM60336.1, NPD11_RS06370, NPD11_RS05120, NPD11_RS05095, NPD11_RS05090 -> Mixed, incl. Beta-lactamase activity, and Folylpolyglutamate synthetase, conserved site
AQM60972.1, AQM60518.1, AQM60366.1, AQM61303.1, AQM58828.1, NPD11_RS09045, NPD11_RS09040, recG, rsmD, coaD, NPD11_RS09020, AQM60544.1, AQM60272.1, splB, AQM59326.1, AQM60020.1, AQM60462.1, cggR, NPD11_RS06530 -> Mixed, incl. DegV, and DhaL domain
AQM58828.1, NPD11_RS09045, NPD11_RS09040, recG, rsmD, coaD, NPD11_RS09020, NPD11_RS06530 -> Mixed, incl. Uncharacterised protein, DegV family COG1307, and DhaL domain
AQM60544.1, AQM60272.1, splB, AQM59326.1, AQM60020.1, AQM60462.1, cggR -> Mixed, incl. VanW like protein, and S-adenosyl-L-methionine binding
AQM60083.1, alr, AQM60654.1, crcB, AQM60888.1, AQM59119.1, acpS, nnrD, AQM60824.1, AQM60299.1, ndoA, AQM59395.1, AQM61371.1, AQM60816.1 -> Mixed, incl. Fluoride transmembrane transport, and Carbohydrate kinase
rpsI, rpsF, rpsP, era, ndk -> Mixed, incl. UTP metabolic process, and K Homology domain, type 2
AQM60083.1, alr, AQM59119.1, acpS, nnrD, AQM60824.1 -> Mixed, incl. Carbohydrate kinase, and Alanine racemase, N-terminal
AQM61359.1, AQM60861.1, AQM60302.1, AQM61147.1, fer, AQM60705.1, AQM60476.1, AQM60047.1, AQM58862.1, AQM60218.1, AQM59061.1, AQM58746.1, rsmI, rny, spoVS, NPD11_RS09570, NPD11_RS09565, NPD11_RS09555, NPD11_RS09550, ymfI -> Mixed, incl. Dipeptidase activity, and Mtb iron assimilation by chelation
AQM61359.1, AQM60861.1, AQM60302.1, AQM61147.1, fer, AQM60705.1, AQM60476.1, AQM60047.1, AQM58862.1, AQM60218.1, AQM58746.1, rsmI, rny, spoVS -> Mixed, incl. Mtb iron assimilation by chelation, and GIY-YIG endonuclease
fer, AQM60705.1, AQM60047.1, AQM58862.1, AQM60218.1 -> Mixed, incl. Dicarboxylic acid catabolic process, and Nitrogen regulatory PII-like, alpha/beta
AQM61359.1, AQM60861.1, AQM60302.1, AQM61147.1, AQM58746.1, rsmI -> Mixed, incl. GIY-YIG endonuclease, and O-methyltransferase activity
AQM59061.1, NPD11_RS09570, NPD11_RS09565, NPD11_RS09555, NPD11_RS09550, ymfI -> Mixed, incl. Extrinsic component of membrane, and Dipeptidase activity
AQM60639.1, AQM59739.1, AQM61283.1, AQM58950.1, metN, AQM61383.1, AQM58843.1, proV, AQM61137.1, AQM60513.1, AQM59952.1, AQM60265.1, AQM61161.1, argF, argD, argB, argJ, argC, argH, argG, AQM59888.1, AQM58719.1, AQM58942.1, NPD11_RS07190, NPD11_RS06865, NPD11_RS06860, NPD11_RS06855, NPD11_RS09960, NPD11_RS05410, NPD11_RS05405, NPD11_RS05400, NPD11_RS05395, NPD11_RS05390, NPD11_RS05385, NPD11_RS05380, NPD11_RS05375, NPD11_RS05370, NPD11_RS05365, NPD11_RS05360, NPD11_RS09955 -> Mixed, incl. Glutamine family amino acid biosynthetic process, and ABC transporters
AQM61383.1, AQM58843.1, proV, AQM61137.1, AQM60513.1, AQM59952.1, AQM60265.1, AQM61161.1, argF, argD, argB, argJ, argC, argH, argG, AQM59888.1, AQM58719.1, AQM58942.1, NPD11_RS07190, NPD11_RS06865, NPD11_RS06860, NPD11_RS06855, NPD11_RS09960, NPD11_RS05410, NPD11_RS05405, NPD11_RS05400, NPD11_RS05395, NPD11_RS05390, NPD11_RS05385, NPD11_RS05380, NPD11_RS05375, NPD11_RS05370, NPD11_RS05365, NPD11_RS05360, NPD11_RS09955 -> Mixed, incl. Glutamine family amino acid biosynthetic process, and Gated channel activity
AQM60513.1, AQM59952.1, AQM60265.1, AQM61161.1, argF, argD, argB, argJ, argC, argH, argG, NPD11_RS07190, NPD11_RS06865, NPD11_RS06860, NPD11_RS06855, NPD11_RS09960, NPD11_RS05410, NPD11_RS05405, NPD11_RS05400, NPD11_RS05395, NPD11_RS05390, NPD11_RS05385, NPD11_RS05380, NPD11_RS05375, NPD11_RS05370, NPD11_RS05365, NPD11_RS05360, NPD11_RS09955 -> Mixed, incl. Glutamine family amino acid biosynthetic process, and Gated channel activity
AQM60513.1, AQM59952.1, AQM60265.1, AQM61161.1, argF, argD, argB, argJ, argC, argH, argG, NPD11_RS07190, NPD11_RS09960, NPD11_RS05385, NPD11_RS05380, NPD11_RS05375, NPD11_RS09955 -> Mixed, incl. Arginine metabolic process, and Ligand-gated channel activity
argF, argD, argB, argJ, argC -> Arginine metabolic process
AQM60513.1, AQM59952.1, AQM60265.1, NPD11_RS05385, NPD11_RS05380, NPD11_RS05375 -> Ligand-gated channel activity, and Amino acid ABC transporter, permease protein, 3-TM domain
